IMP biosynthesis via de novo pathway in Euhalothece natronophila Z-M001

Class: Purine metabolism. Proteins placed by automatic annotation (unreviewed entries).

Sub-pathway: IMP from 5-formamido-1-(5-phospho-D-ribosyl)imidazole-4-carboxamide
Step 1 of 1: IMP cyclohydrolase (EC 3.5.4.10); phosphoribosylaminoimidazolecarboxamide formyltransferase (EC 2.1.2.3). Genes: purH (FRE64_01490, A0A5B8NKT6)
  IMP + H2O = 5-formamido-1-(5-phospho-D-ribosyl)imidazole-4-carboxamide [RHEA:18445]
  (6R)-10-formyltetrahydrofolate + 5-amino-1-(5-phospho-beta-D-ribosyl)imidazole-4-carboxamide = 5-formamido-1-(5-phospho-D-ribosyl)imidazole-4-carboxamide + (6S)-5,6,7,8-tetrahydrofolate [RHEA:22192]

Sub-pathway: N(1)-(5-phospho-D-ribosyl)glycinamide from 5-phospho-alpha-D-ribose 1-diphosphate
Step 1 of 2: amidophosphoribosyltransferase (EC 2.4.2.14). Genes: purF (FRE64_08575, A0A5B8NP73)
  5-phospho-beta-D-ribosylamine + L-glutamate + diphosphate = 5-phospho-alpha-D-ribose 1-diphosphate + L-glutamine + H2O [RHEA:14905]
Step 2 of 2: phosphoribosylamine--glycine ligase (EC 6.3.4.13). Genes: purD (FRE64_11485, A0A5B8NN96)
  5-phospho-beta-D-ribosylamine + glycine + ATP = N(1)-(5-phospho-beta-D-ribosyl)glycinamide + ADP + phosphate + H(+) [RHEA:17453]

Sub-pathway: N(2)-formyl-N(1)-(5-phospho-D-ribosyl)glycinamide from N(1)-(5-phospho-D-ribosyl)glycinamide (10-formyl THF route)
Step 1 of 1: phosphoribosylglycinamide formyltransferase 1 (EC 2.1.2.2). Genes: purN (FRE64_15555, A0A5B8NPK9)
  N(1)-(5-phospho-beta-D-ribosyl)glycinamide + (6R)-10-formyltetrahydrofolate = N(2)-formyl-N(1)-(5-phospho-beta-D-ribosyl)glycinamide + (6S)-5,6,7,8-tetrahydrofolate + H(+) [RHEA:15053]

Sub-pathway: 5-amino-1-(5-phospho-D-ribosyl)imidazole from N(2)-formyl-N(1)-(5-phospho-D-ribosyl)glycinamide
Step 1 of 2: phosphoribosylformylglycinamidine synthase (EC 6.3.5.3). Genes: purS (FRE64_09850, A0A5B8NMF1), purL (FRE64_14040, A0A5B8NNX7)
  N(2)-formyl-N(1)-(5-phospho-beta-D-ribosyl)glycinamide + L-glutamine + ATP + H2O = 2-formamido-N(1)-(5-O-phospho-beta-D-ribosyl)acetamidine + L-glutamate + ADP + phosphate + H(+) [RHEA:17129]
Step 1 of 2: phosphoribosylformylglycinamidine synthase (EC 6.3.5.3); glutaminase (EC 3.5.1.2). Genes: purQ (FRE64_09855, A0A5B8NPZ2)
  N(2)-formyl-N(1)-(5-phospho-beta-D-ribosyl)glycinamide + L-glutamine + ATP + H2O = 2-formamido-N(1)-(5-O-phospho-beta-D-ribosyl)acetamidine + L-glutamate + ADP + phosphate + H(+) [RHEA:17129]
  L-glutamine + H2O = L-glutamate + NH4(+) [RHEA:15889]
Step 2 of 2: phosphoribosylformylglycinamidine cyclo-ligase (EC 6.3.3.1). Genes: purM (FRE64_08665, A0A5B8NKZ0)
  2-formamido-N(1)-(5-O-phospho-beta-D-ribosyl)acetamidine + ATP = 5-amino-1-(5-phospho-beta-D-ribosyl)imidazole + ADP + phosphate + H(+) [RHEA:23032]

Sub-pathway: 5-amino-1-(5-phospho-D-ribosyl)imidazole-4-carboxylate from 5-amino-1-(5-phospho-D-ribosyl)imidazole (N5-CAIR route)
Step 1 of 2: 5-(carboxyamino)imidazole ribonucleotide synthase (EC 6.3.4.18). Genes: purK (FRE64_02775, A0A5B8NLE1)
  5-amino-1-(5-phospho-beta-D-ribosyl)imidazole + hydrogencarbonate + ATP = 5-carboxyamino-1-(5-phospho-D-ribosyl)imidazole + ADP + phosphate + 2 H(+) [RHEA:19317]
Step 2 of 2: 5-(carboxyamino)imidazole ribonucleotide mutase (EC 5.4.99.18). Genes: purE (FRE64_11500, A0A5B8NPQ4)
  5-carboxyamino-1-(5-phospho-D-ribosyl)imidazole + H(+) = 5-amino-1-(5-phospho-D-ribosyl)imidazole-4-carboxylate [RHEA:13193]

Sub-pathway: 5-amino-1-(5-phospho-D-ribosyl)imidazole-4-carboxamide from 5-amino-1-(5-phospho-D-ribosyl)imidazole-4-carboxylate
Step 1 of 2: phosphoribosylaminoimidazolesuccinocarboxamide synthase (EC 6.3.2.6). Genes: purC (FRE64_14715, A0A5B8NP65)
  5-amino-1-(5-phospho-D-ribosyl)imidazole-4-carboxylate + L-aspartate + ATP = (2S)-2-[5-amino-1-(5-phospho-beta-D-ribosyl)imidazole-4-carboxamido]succinate + ADP + phosphate + 2 H(+) [RHEA:22628]
Step 2 of 2: adenylosuccinate lyase (EC 4.3.2.2). Genes: FRE64_03630 (A0A5B8NLH1)
  (2S)-2-[5-amino-1-(5-phospho-beta-D-ribosyl)imidazole-4-carboxamido]succinate = 5-amino-1-(5-phospho-beta-D-ribosyl)imidazole-4-carboxamide + fumarate [RHEA:23920]
  N(6)-(1,2-dicarboxyethyl)-AMP = fumarate + AMP [RHEA:16853]
